(R)-pantothenate biosynthesis in Tropicimonas isoalkanivorans

Class: Cofactor biosynthesis. Proteins placed by automatic annotation (unreviewed entries).

Sub-pathway: (R)-pantothenate from (R)-pantoate and beta-alanine
Step 1 of 1: pantoate--beta-alanine ligase (AMP-forming) (EC 6.3.2.1). Genes: panC (SAMN04488094_11262, A0A1I1NGD7)
  (R)-pantoate + beta-alanine + ATP = (R)-pantothenate + AMP + diphosphate + H(+) [RHEA:10912]
